Isopentenyl diphosphate biosynthesis via DXP pathway in Aliidiomarina soli

Class: Isoprenoid biosynthesis. Proteins placed by automatic annotation (unreviewed entries).

Sub-pathway: isopentenyl diphosphate from 1-deoxy-D-xylulose 5-phosphate
Step 1 of 6: 1-deoxy-D-xylulose-5-phosphate reductoisomerase (EC 1.1.1.267). Genes: dxr (CWE14_01305, A0A432WLR0)
  2-C-methyl-D-erythritol 4-phosphate + NADP(+) = 1-deoxy-D-xylulose 5-phosphate + NADPH + H(+) [RHEA:13717]
Step 2 of 6: 2-C-methyl-D-erythritol 4-phosphate cytidylyltransferase (EC 2.7.7.60). Genes: ispD (CWE14_01745, A0A432WM26)
  2-C-methyl-D-erythritol 4-phosphate + CTP + H(+) = 4-CDP-2-C-methyl-D-erythritol + diphosphate [RHEA:13429]
Step 3 of 6: 4-(cytidine 5'-diphospho)-2-C-methyl-D-erythritol kinase (EC 2.7.1.148). Genes: ispE (CWE14_00845, A0A432WLH1)
  4-CDP-2-C-methyl-D-erythritol + ATP = 4-CDP-2-C-methyl-D-erythritol 2-phosphate + ADP + H(+) [RHEA:18437]
Step 4 of 6: 2-C-methyl-D-erythritol 2,4-cyclodiphosphate synthase (EC 4.6.1.12). Genes: ispF (CWE14_01750, A0A432WMW8)
  4-CDP-2-C-methyl-D-erythritol 2-phosphate = 2-C-methyl-D-erythritol 2,4-cyclic diphosphate + CMP [RHEA:23864]
Step 5 of 6: (E)-4-hydroxy-3-methylbut-2-enyl-diphosphate synthase (flavodoxin) (EC 1.17.7.3). Genes: ispG (CWE14_14555, A0A432WCR2)
  (2E)-4-hydroxy-3-methylbut-2-enyl diphosphate + oxidized [flavodoxin] + H2O + 2 H(+) = 2-C-methyl-D-erythritol 2,4-cyclic diphosphate + reduced [flavodoxin] [RHEA:43604]
Step 6 of 6: 4-hydroxy-3-methylbut-2-enyl diphosphate reductase (EC 1.17.7.4). Genes: ispH (CWE14_12770, A0A432WCW8)
  isopentenyl diphosphate + 2 oxidized [2Fe-2S]-[ferredoxin] + H2O = (2E)-4-hydroxy-3-methylbut-2-enyl diphosphate + 2 reduced [2Fe-2S]-[ferredoxin] + 2 H(+) [RHEA:24488]
  dimethylallyl diphosphate + 2 oxidized [2Fe-2S]-[ferredoxin] + H2O = (2E)-4-hydroxy-3-methylbut-2-enyl diphosphate + 2 reduced [2Fe-2S]-[ferredoxin] + 2 H(+) [RHEA:24825]
